MapMan bin: Multi-process regulation > phosphatidylinositol and inositol phosphate system > degradation > inositol-phosphate monophosphatase (IMPL)
Species: Magnolia biondii
Database: MapMan bin assignment (PLAZA 5.0)
Identifier: 27.5.2.2
Parent bin: Multi-process regulation > phosphatidylinositol and inositol phosphate system > degradation

Genes assigned to this bin (1):
- MBI01_g44876_MAGBIO
